# Spin4
Organism: Mus musculus (translated from human by orthology)
Evidence: text mining, prediction, high-throughput screens or automatic expansion of pathway diagrams; not curated as such by hand
Identifier: Q8K1L2
Protein name: Spindlin-4

Text-mined or predicted regulation:
1. Transcription factors without a cited paper, each regulates transcription of Spin4: E2f4, Sox2, Stat1, Tfap2c [PAZAR, DoRothEA confidence D]